Taurine and hypotaurine metabolism - Gryllotalpicola protaetiae
KEGG pathway gry00430
Organism: Gryllotalpicola protaetiae (Prokaryotes > Bacteria > Actinomycetota > Gryllotalpicola)
Projected from a reference pathway through KEGG orthologs, so not all of it need apply to this organism.
Only part of this genome's gene assignments is listed here.
Class: Metabolism > Metabolism of other amino acids

## Reactions
- L-Cysteate => Taurine. L-Cysteate <=> Taurine + CO2 (R01682, EC 4.1.1.15). Catalysed by glutamate decarboxylase: D7I44_01345.
- L-Alanine <=> Pyruvate. L-Alanine + NAD+ + H2O <=> Pyruvate + Ammonia + NADH + H+ (R00396, EC 1.4.1.1). Catalysed by alanine dehydrogenase: ald (D7I44_13505).
- 3-Sulfino-L-alanine => Hypotaurine. 3-Sulfino-L-alanine <=> Hypotaurine + CO2 (R02466, EC 4.1.1.15). Catalysed by glutamate decarboxylase: D7I44_01345.
